A KEGG organism pathway
Organism: Capnocytophaga sputigena (Prokaryotes > Bacteria > Bacteroidota > Capnocytophaga)
The steps and any description are KEGG's general ones. This genome's genes are matched to them by orthology.

Reactions:
- (R)-Methylmalonyl-CoA <=> Succinyl-CoA (R00833, EC 5.4.99.2). Catalysed by methylmalonyl-CoA mutase: CGC55_03715.
- (Z)-But-2-ene-1,2,3-tricarboxylate <=> (2S,3R)-3-Hydroxybutane-1,2,3-tricarboxylate. (2S,3R)-3-Hydroxybutane-1,2,3-tricarboxylate <=> (Z)-But-2-ene-1,2,3-tricarboxylate + H2O (R04425, EC 4.2.1.99). Catalysed by aconitate hydratase A / 2-methylisocitrate dehydratase: CGC55_10780.
- Propanoyl phosphate <=> Propanoyl-CoA. Propanoyl-CoA + Orthophosphate <=> Propanoyl phosphate + CoA (R00921, EC 2.3.1.8). Catalysed by phosphate acetyltransferase: CGC55_01645.
- Enzyme N6-(dihydrolipoyl)lysine => Enzyme N6-(lipoyl)lysine. Enzyme N6-(dihydrolipoyl)lysine + NAD+ <=> Enzyme N6-(lipoyl)lysine + NADH + H+ (R07618, EC 1.8.1.4). Catalysed by dihydrolipoyl dehydrogenase: lpdA (CGC55_01995), lpdA (CGC55_04190).
- Propanoate <=> Propanoyl phosphate. ATP + Propanoate <=> ADP + Propanoyl phosphate (R01353, EC 2.7.2.1). Catalysed by acetate kinase: CGC55_01650.
- Acetyl-CoA => Malonyl-CoA. ATP + Acetyl-CoA + HCO3- <=> ADP + Orthophosphate + Malonyl-CoA (R00742, EC 6.4.1.2). Catalysed by acetyl-CoA carboxylase, biotin carboxylase subunit: accC (CGC55_12665); acetyl-CoA carboxylase carboxyl transferase subunit alpha: CGC55_04650; acetyl-CoA carboxylase carboxyl transferase subunit beta: CGC55_07750; acetyl-CoA carboxylase biotin carboxyl carrier protein: accB (CGC55_12660).
- Succinate <=> Succinyl-CoA. ATP + Succinate + CoA <=> ADP + Orthophosphate + Succinyl-CoA (R00405, EC 6.2.1.5). Catalysed by succinyl-CoA synthetase alpha subunit: CGC55_01630; succinyl-CoA synthetase beta subunit: CGC55_12870.

Compounds on the reference map, across all species:
Acetyl-CoA; Oxaloacetate; Succinate; Thiamin diphosphate; Malonyl-CoA; Succinyl-CoA; beta-Alanine; Propanoyl-CoA; 2-Oxobutanoate; Glycerone phosphate; Propanoate; (S)-Lactate; 3-Oxopropanoate; (S)-Lactaldehyde; Propanal; Acrylic acid; Methylglyoxal; Propane-1,2-diol; (S)-Methylmalonyl-CoA; Propynoate; Lactoyl-CoA; Propenoyl-CoA; 3-Hydroxypropanoate; (R)-Methylmalonyl-CoA; Methylmalonate; 2-Methylcitrate; beta-Alanyl-CoA; Propanoyl phosphate; (Z)-But-2-ene-1,2,3-tricarboxylate; (2S,3R)-3-Hydroxybutane-1,2,3-tricarboxylate; Hydroxyacetone; 3-Hydroxypropionyl-CoA; Propane-1-ol; Propionyladenylate; 2-Hydroxybutanoic acid; 3-Oxopropionyl-CoA; (S)-Methylmalonate semialdehyde; Enzyme N6-(lipoyl)lysine; Enzyme N6-(dihydrolipoyl)lysine; 2-(alpha-Hydroxypropyl)thiamine diphosphate; Enzyme N6-(S-propyldihydrolipoyl)lysine; 2-Methyl-trans-aconitate

Name of this pathway: Propanoate metabolism - Capnocytophaga sputigena
KEGG pathway cspu00640
Class: Metabolism > Carbohydrate metabolism

Related pathways:
- Glycolysis / Gluconeogenesis; Citrate cycle (TCA cycle); Glycine, serine and threonine metabolism; Cysteine and methionine metabolism; Valine, leucine and isoleucine degradation; beta-Alanine metabolism; Pyruvate metabolism; Pantothenate and CoA biosynthesis
